# Arginine biosynthesis - Photorhabdus asymbiotica
KEGG pathway pay00220
Organism: Photorhabdus asymbiotica (Prokaryotes > Bacteria > Enterobacteria > Photorhabdus)
Derived from the reference map by orthology, which does not show that the pathway is active here.
Class: Metabolism > Amino acid metabolism

Ornithine-ammonia cycle (module M00978, complete in this genome):
(1) Ammonia => L-Glutamine. ATP + L-Glutamate + Ammonia <=> ADP + Orthophosphate + L-Glutamine (R00253, EC 6.3.1.2). Catalysed by glutamine synthetase: glnA (PAU_00179).
(2) L-Glutamine => Carbamoyl phosphate. 2 ATP + L-Glutamine + HCO3- + H2O <=> 2 ADP + Orthophosphate + L-Glutamate + Carbamoyl phosphate (R00575, EC 6.3.5.5). Catalysed by carbamoyl-phosphate synthase large subunit: carB (PAU_00562); carbamoyl-phosphate synthase small subunit: carA (PAU_00561).
(3) Carbamoyl phosphate => L-Citrulline. Carbamoyl phosphate + L-Ornithine <=> Orthophosphate + L-Citrulline (R01398, EC 2.1.3.3). Catalysed by ornithine carbamoyltransferase: argI (PAU_03997).
(4) L-Citrulline => N-(L-Arginino)succinate. ATP + L-Citrulline + L-Aspartate <=> AMP + Diphosphate + N-(L-Arginino)succinate (R01954, EC 6.3.4.5). Catalysed by argininosuccinate synthase: argG (PAU_04235), argG (PAU_04067).
(5) N-(L-Arginino)succinate => L-Arginine. N-(L-Arginino)succinate <=> Fumarate + L-Arginine (R01086, EC 4.3.2.1). Catalysed by argininosuccinate lyase: argH (PAU_04234).
(6) L-Arginine => CO2 + Ammonia. L-Arginine + 2 H2O <=> L-Ornithine + CO2 + 2 Ammonia (R13308, EC 3.5.3.27). Catalysed by arginine dihydrolase: PAU_04066.

Ornithine biosynthesis, glutamate => ornithine (module M00028, complete in this genome):
(1) L-Glutamate => N-Acetyl-L-glutamate. Acetyl-CoA + L-Glutamate <=> CoA + N-Acetyl-L-glutamate (R00259, EC 2.3.1.1). Catalysed by amino-acid N-acetyltransferase: argA (PAU_00593).
(2) N-Acetyl-L-glutamate => N-Acetyl-L-glutamate 5-phosphate. ATP + N-Acetyl-L-glutamate <=> ADP + N-Acetyl-L-glutamate 5-phosphate (R02649, EC 2.7.2.8). Catalysed by acetylglutamate kinase: argB (PAU_04236).
(3) N-Acetyl-L-glutamate 5-phosphate => N-Acetyl-L-glutamate 5-semialdehyde. N-Acetyl-L-glutamate 5-semialdehyde + Orthophosphate + NADP+ <=> N-Acetyl-L-glutamate 5-phosphate + NADPH + H+ (R03443, EC 1.2.1.38). Catalysed by N-acetyl-gamma-glutamyl-phosphate reductase: argC (PAU_04237).
(4) N-Acetyl-L-glutamate 5-semialdehyde => N-Acetylornithine. N-Acetylornithine + 2-Oxoglutarate <=> N-Acetyl-L-glutamate 5-semialdehyde + L-Glutamate (R02283, EC 2.6.1.11). Catalysed by acetylornithine/N-succinyldiaminopimelate aminotransferase: argD (PAU_00305).
(5) N-Acetylornithine => L-Ornithine. N-Acetylornithine + H2O <=> Acetate + L-Ornithine (R00669, EC 3.5.1.16). Catalysed by acetylornithine deacetylase: argE (PAU_04238).

Further reactions:
* N-Acetyl-L-citrulline => L-Citrulline. N-Acetyl-L-citrulline + H2O <=> Acetate + L-Citrulline (R09107, EC 3.5.1.16). Catalysed by acetylornithine deacetylase: argE.
* L-Arginine => L-Ornithine + Urea. L-Arginine + H2O <=> L-Ornithine + Urea (R00551, EC 3.5.3.1). Catalysed by arginase: rocF (PAU_00371).
* L-Glutamate <=> Ammonia. L-Glutamate + NADP+ + H2O <=> 2-Oxoglutarate + Ammonia + NADPH + H+ (R00248, EC 1.4.1.4). Catalysed by glutamate dehydrogenase (NADP+): gdhA (PAU_00106).
* L-Glutamine => Ammonia. L-Glutamine + H2O <=> L-Glutamate + Ammonia (R00256, EC 3.5.1.2, 6.3.5.5). Catalysed by glutaminase: PAU_03288; carbamoyl-phosphate synthase large subunit: carB; carbamoyl-phosphate synthase small subunit: carA.
* Urea => Ammonia + HCO3-. Urea + 2 H2O <=> HCO3- + 2 Ammonia (R13420, EC 3.5.1.5). Catalysed by urease subunit alpha: ureC (PAU_02379); urease subunit beta: ureB (PAU_02380); urease subunit gamma: ureA (PAU_02381).
* 2-Oxoglutarate => L-Glutamate. L-Alanine + 2-Oxoglutarate <=> Pyruvate + L-Glutamate (R00258, EC 2.6.1.2). Catalysed by alanine-synthesizing transaminase: yfbQ (PAU_01517).
* 2-Oxoglutarate => L-Glutamate. L-Aspartate + 2-Oxoglutarate <=> Oxaloacetate + L-Glutamate (R00355, EC 2.6.1.1). Catalysed by aspartate aminotransferase: aspC (PAU_02766).

Modules complete in this genome:
* Ornithine biosynthesis, glutamate => ornithine (M00028)
* Arginine biosynthesis, ornithine => arginine (M00844)
* Ornithine-ammonia cycle (M00978)
